One subsystem of EMBL GEMs Nocardia puris NBRC 108233, a genome-scale metabolic model of Nocardia puris NBRC 108233: 13 reactions and 20 genes.
The model file names no subsystems; reactions are grouped by the subsystem or pathway that their identifiers have in BiGG, VMH, KEGG or MetaCyc, so a group may be only a fragment of its pathway.

1. Oxoglutarate dehydrogenase (dihydrolipoamide S-succinyltransferase), EC 2.3.1.61
   CoA + S Succinyldihydrolipoamide => Succinyl-CoA + Dihydrolipoamide  (cytosol)
   Genes: WP_067511359.1

2. Succinyl-CoA synthetase (ADP-forming), EC 6.2.1.5
   ATP + CoA + Succinate <=> ADP + Phosphate + Succinyl-CoA  (cytosol)
   Genes: WP_067510708.1 and WP_067510709.1

3. Fumarate reductase, EC 1.3.99.1
   2-Demethylmenaquinol 8 + Fumarate => 2-Demethylmenaquinone 8 + Succinate  (cytosol)
   Genes: (WP_067502982.1 and WP_067510682.1 and WP_067510706.1 and WP_084537800.1) or (WP_067502986.1 and WP_067510682.1 and WP_067510706.1 and WP_084537800.1) or (WP_067510682.1 and WP_067510683.1 and WP_067510706.1 and WP_084537800.1)

4. Fumarase, EC 4.2.1.2
   Fumarate + H2O <=> L-Malate  (cytosol)
   Genes: WP_067508295.1 or WP_067514288.1

5. Malate dehydrogenase, EC 1.1.1.37
   L-Malate + NAD+ <=> H+ + NADH + Oxaloacetate  (cytosol)
   Genes: WP_067513913.1

6. Citrate synthase, EC 2.3.3.3
   Acetyl-CoA + H2O + Oxaloacetate => Citrate + CoA + H+  (cytosol)
   Genes: WP_067509009.1 or WP_067511699.1 or WP_084537956.1

7. Aconitase, EC 4.2.1.3
   Citrate <=> Isocitrate  (cytosol)
   Genes: WP_067513642.1

8. Isocitrate dehydrogenase (NADP), EC 1.1.1.42
   Isocitrate + NADP+ <=> 2-Oxoglutarate + CO2 + NADPH  (cytosol)
   Genes: WP_067512329.1

9. Citrate lyase, EC 4.1.3.6
   Citrate => Acetate + Oxaloacetate  (cytosol)
   Genes: WP_067513200.1

10. Malate dehydrogenase (ubiquinone 8 as acceptor)
   L-Malate + Ubiquinone-8 => Oxaloacetate + Ubiquinol-8  (cytosol)
   Genes: WP_084538044.1

11. Malate dehydrogenase (menaquinone 8 as acceptor)
   L-Malate + Menaquinone 8 => Menaquinol 8 + Oxaloacetate  (cytosol)
   Genes: WP_084538044.1

12. Fumarate reductase
   Fumarate + Menaquinol 8 => Menaquinone 8 + Succinate  (cytosol)
   Genes: (WP_067502982.1 and WP_067510682.1 and WP_067510706.1 and WP_084537800.1) or (WP_067502986.1 and WP_067510682.1 and WP_067510706.1 and WP_084537800.1) or (WP_067510682.1 and WP_067510683.1 and WP_067510706.1 and WP_084537800.1)

13. Succinate dehydrogenase, EC 1.3.5.1
   FADH2 + Fumarate => FAD + Succinate  (cytosol)
   Genes: WP_067507039.1 or (WP_067502982.1 and WP_067510682.1 and WP_067510706.1 and WP_084537800.1) or (WP_067502986.1 and WP_067510682.1 and WP_067510706.1 and WP_084537800.1) or (WP_067510682.1 and WP_067510683.1 and WP_067510706.1 and WP_084537800.1)

Genes: WP_067513642.1, WP_067511359.1, WP_067513200.1, WP_067509009.1, WP_067511699.1, WP_084537956.1, WP_067502982.1, WP_067510682.1, WP_067510706.1, WP_084537800.1, WP_067502986.1, WP_067510683.1, WP_067508295.1, WP_067514288.1, WP_067512329.1, WP_067513913.1, WP_084538044.1, WP_067507039.1, WP_067510708.1, WP_067510709.1

Subsystem: Citric Acid Cycle